One subsystem of AGORA2 Rhizobium giardinii bv giardinii H152, a genome-scale metabolic model of Rhizobium giardinii bv giardinii H152, version 2.01: 183 reactions and 44 genes (part 1 of 2).

reaction | equation | compartment | EC | gene rule | PMID
14-methyl-hexa-decanoyl-ACP[acyl-carrier-protein] transferase | 14-methyl-hexa-decanoyl-ACP + CoA <=> acyl carrier protein + fa12coa,Anteiso-C17:0 CoA Anteisoheptadecanoyl-CoA | cytosol | 2.3.1.180 | A3AY_RS0119555 | -
2-methylbutanoyl-CoA[acyl-carrier-protein] transferase | 2-methylbutanoyl-CoA(4-) + acyl carrier protein <=> 2-methylbutanoyl-ACP,2-methylbutyryl-ACP + CoA | cytosol | 2.3.1.180 | A3AY_RS0119555 | -
12-methyl-tetra-decanoyl-ACP[acyl-carrier-protein] transferase | 12-methyl-tetra-decanoyl-ACP + CoA <=> acyl carrier protein + fa4coa,Anteiso-C15:0 CoA Anteisopentadecanoyl-CoA | cytosol | 2.3.1.180 | A3AY_RS0119555 | -
2-methylpropionyl-CoA[acyl-carrier-protein] transferase | acyl carrier protein + isobutyryl-CoA(4-) <=> 2-methylpropionyl-ACP,isobutyryl-ACP + CoA | cytosol | 2.3.1.180 | A3AY_RS0119555 | -
14-methyl-pentadecanoyl-ACP[acyl-carrier-protein] transferase | 14-methyl-pentadecanoyl-ACP + CoA <=> acyl carrier protein + fa6coa,Iso-C16:0 CoA Isohexadecanoyl-CoA | cytosol | 2.3.1.180 | A3AY_RS0119555 | -
15-methyl-hexa-decanoyl-ACP[acyl-carrier-protein] transferase | 15-methyl-hexa-decanoyl-ACP + CoA <=> acyl carrier protein + fa11coa, Iso-C17:0 CoA Isoheptadecanoyl-CoA | cytosol | 2.3.1.180 | A3AY_RS0119555 | -
13-methyl-tetra-decanoyl-ACP[acyl-carrier-protein] transferase | 13-methyl-tetra-decanoyl-ACP + CoA <=> acyl carrier protein + fa3coa,Iso-C15:0 CoA Isopentadecanoyl-CoA | cytosol | 2.3.1.180 | A3AY_RS0119555 | -
12-methyl-tridecanoyl-ACP[acyl-carrier-protein] transferase | 12-methyl-tridecanoyl-ACP + CoA <=> acyl carrier protein + fa1coa,Iso-C14:0 CoA Isotetradecanoyl-CoA | cytosol | 2.3.1.180 | A3AY_RS0119555 | -
3-methylbutanoyl-CoA[acyl-carrier-protein] transferase | acyl carrier protein + Isovaleryl-CoA <=> 3-methylbutanoyl-ACP,isovaleryl-ACP + CoA | cytosol | 2.3.1.180 | A3AY_RS0119555 | -
hexadecanoyl-ACP[acyl-carrier-protein] transferase | CoA + Palmitoyl-ACP (n-C16:0ACP) <=> acyl carrier protein + Palmitoyl-CoA (n-C16:0CoA) | cytosol | 2.3.1.180 | A3AY_RS0119555 | -
stearyl-ACP[acyl-carrier-protein] transferase | CoA + Octadecanoyl-ACP (n-C18:0ACP) <=> acyl carrier protein + Stearoyl-CoA (n-C18:0CoA) | cytosol | 2.3.1.180 | A3AY_RS0119555 | -
tetradecanoyl-ACP[acyl-carrier-protein] transferase | CoA + Myristoyl-ACP (n-C14:0ACP) <=> acyl carrier protein + Tetradecanoyl-CoA (n-C14:0CoA) | cytosol | 2.3.1.180 | A3AY_RS0119555 | -
myristoyl-1-acylglycerol-3-phosphate O-acyltransferase | 1-tetradecanoyl-sn-glycerol 3-phosphate + Tetradecanoyl-CoA (n-C14:0CoA) => CoA + 1,2-ditetradecanoyl-sn-glycerol 3-phosphate | cytosol | 2.3.1.51 | A3AY_RS0121655 or A3AY_RS0101580 or A3AY_RS0131965 | -
CDP-diacylglycerol synthetase (n-C14:0) | CTP + H+ + 1,2-ditetradecanoyl-sn-glycerol 3-phosphate => CDP-1,2-ditetradecanoylglycerol + Diphosphate | cytosol | 2.7.7.41 | A3AY_RS0108240 or A3AY_RS0131960 | -
Phosphatidylglycerol synthase (n-C14:0) | CDP-1,2-ditetradecanoylglycerol + Glycerol 3-phosphate => CMP + H+ + Phosphatidylglycerophosphate (ditetradecanoyl, n-C14:0) | cytosol | 2.7.8.5 | A3AY_RS0119700 or A3AY_RS0131985 | -
phosphatidylglycerol phosphate phosphatase (n-C14:0) | H2O + Phosphatidylglycerophosphate (ditetradecanoyl, n-C14:0) => Phosphatidylglycerol (ditetradecanoyl, n-C14:0) + phosphate | cytosol | 3.1.3.27 | A3AY_RS0124810 | -
myristoyl-cardiolipin synthase | 2 Phosphatidylglycerol (ditetradecanoyl, n-C14:0) <=> cardiolipin (tetratetradecanoyl, n-C14:0) + Glycerol | cytosol | 2.7.8.- | A3AY_RS0112425 or A3AY_RS0108340 | -
palmitoyl-cardiolipin synthase | 2 Phosphatidylglycerol (dihexadecanoyl, n-C16:0) <=> cardiolipin (tetrahexadecanoyl, n-C16:0) + Glycerol | cytosol | 2.7.8.- | A3AY_RS0108340 or A3AY_RS0112425 | -
stearoyl-cardiolipin synthase | 2 Phosphatidylglycerol (dioctadecanoyl, n-C18:0) <=> cardiolipin (tetraoctadecanoyl, n-C18:0) + Glycerol | cytosol | 2.7.8.- | A3AY_RS0108340 or A3AY_RS0112425 | -
anteisopentadecanoyl-cardiolipin synthase | 2 Phosphatidylglycerol (12-methyl-tetradecanoyl, anteiso-C15) <=> cardiolipin (12-methyl-tetradecanoyl, anteiso-C15) + Glycerol | cytosol | 2.7.8.- | A3AY_RS0108340 or A3AY_RS0112425 | -
anteisoheptadecanoyl-cardiolipin synthase | 2 Phosphatidylglycerol (14-methyl-hexadecanoyl, anteiso-C17) <=> cardiolipin (14-methyl-hexadecanoyl, anteiso-C17) + Glycerol | cytosol | 2.7.8.- | A3AY_RS0108340 or A3AY_RS0112425 | -
isotetradecanoyl-cardiolipin synthase | 2 Phosphatidylglycerol (12-methyltridecanoyl, iso-C14) <=> cardiolipin (12-methyl-tridecanoyl, iso-C14) + Glycerol | cytosol | 2.7.8.- | A3AY_RS0108340 or A3AY_RS0112425 | -
isopentadecanoyl-cardiolipin synthase | 2 Phosphatidylglycerol (13-methyltetradecanoyl, iso-C15) <=> cardiolipin (13-methyl-tetradecanoyl, iso-C15) + Glycerol | cytosol | 2.7.8.- | A3AY_RS0112425 or A3AY_RS0108340 | -
isohexadecanoyl-cardiolipin synthase | 2 Phosphatidylglycerol (14-methylpentadecanoyl, iso-C16) <=> cardiolipin (14-methyl-pentadecanoyl, iso-C16) + Glycerol | cytosol | 2.7.8.- | A3AY_RS0112425 or A3AY_RS0108340 | -
isoheptadecanoyl-cardiolipin synthase | 2 Phosphatidylglycerol (15-methyl-hexadecanoyl, iso-C17) <=> cardiolipin (15-methyl-hexadecanoyl, iso-C17) + Glycerol | cytosol | 2.7.8.- | A3AY_RS0108340 or A3AY_RS0112425 | -
Glycerol dehydrogenase | Glycerol + NAD+ => glycerone + H+ + NADH | cytosol | 1.1.1.6 | A3AY_RS0109500 | -
dihydroxyacetone kinase | ATP + glycerone => ADP + Dihydroxyacetone phosphate + H+ | cytosol | 2.7.1.29 | A3AY_RS0120335 or A3AY_RS0127735 or A3AY_RS0127730 | -
Alkaline Phosphatase | Dihydroxyacetone phosphate + H2O => glycerone + phosphate | cytosol | 3.1.3.1 | A3AY_RS35575 or A3AY_RS36925 or A3AY_RS37235 or A3AY_RS0118050 or A3AY_RS0130235 or A3AY_RS36940 or A3AY_RS35480 or A3AY_RS0123575 or A3AY_RS0104710 or A3AY_RS0133865 or A3AY_RS0129040 or A3AY_RS37275 or A3AY_RS37980 or A3AY_RS0132170 | -
Glycerol-3-Phosphate Dehydrogenase (NAD) | Glycerol 3-phosphate + NAD+ <=> Dihydroxyacetone phosphate + H+ + NADH | cytosol | 1.1.1.94 | A3AY_RS0126065 | -
Glycerol Kinase | ATP + Glycerol => ADP + Glycerol 3-phosphate + H+ | cytosol | 2.7.1.30 | A3AY_RS0109575 or A3AY_RS0117000 | -
glycerol-3-phosphate acyltransferase (C12:0) | Dodecanoyl-ACP (n-C12:0ACP) + Glycerol 3-phosphate => 1-acyl-sn-glycerol 3-phosphate(2-) + acyl carrier protein | cytosol | 2.3.1.15 | A3AY_RS0112640 and A3AY_RS0112120 | -
1-tetradecanoyl-sn-glycerol 3-phosphate O-acyltransferase (n-C12:0) | 1-acyl-sn-glycerol 3-phosphate(2-) + Dodecanoyl-ACP (n-C12:0ACP) => acyl carrier protein + 1,2-didodecanoyl-sn-glycerol 3-phosphate | cytosol | 2.3.1.51 | A3AY_RS0101580 or A3AY_RS0131965 or A3AY_RS0121655 | -
CDP-diacylglycerol synthetase (n-C12:0) | CTP + H+ + 1,2-didodecanoyl-sn-glycerol 3-phosphate => CDP-1,2-didodecanoylglycerol + Diphosphate | cytosol | 2.7.7.41 | A3AY_RS0108240 or A3AY_RS0131960 | -
Phosphatidylglycerol synthase (n-C12:0) | CDP-1,2-didodecanoylglycerol + Glycerol 3-phosphate => CMP + H+ + Phosphatidylglycerophosphate (didodecanoyl, n-C12:0) | cytosol | 2.7.8.5 | A3AY_RS0119700 or A3AY_RS0131985 | -
phosphatidylglycerol phosphate phosphatase (n-C14:0) | H2O + Phosphatidylglycerophosphate (didodecanoyl, n-C12:0) => Phosphatidylglycerol (didodecanoyl, n-C12:0) + phosphate | cytosol | 3.1.3.27 | A3AY_RS0124810 | -
Phosphatidylserine syntase (n-C12:0) | CDP-1,2-didodecanoylglycerol + L-serine => CMP + H+ + phosphatidylserine (didodecanoyl, n-C12:0) | cytosol | 2.7.8.8 | A3AY_RS36685 | -
Phosphatidylserine decarboxylase (n-C12:0) | H+ + phosphatidylserine (didodecanoyl, n-C12:0) => CO2 + phosphatidylethanolamine (didodecanoyl, n-C12:0) | cytosol | 4.1.1.65 | A3AY_RS0131745 | -
Lysophospholipase L1 (2-acylglycerophosphotidate, n-C12:0) | 1-acyl-sn-glycerol 3-phosphate(2-) + H2O => laurate + Glycerol 3-phosphate + H+ | cytosol | 3.1.1.5 | A3AY_RS0114880 or A3AY_RS0122475 | -
glycerol-3-phosphate acyltransferase (C14:0) | Glycerol 3-phosphate + Myristoyl-ACP (n-C14:0ACP) => 1-tetradecanoyl-sn-glycerol 3-phosphate + acyl carrier protein | cytosol | 2.3.1.15 | A3AY_RS0112120 and A3AY_RS0112640 | -
1-tetradecanoyl-sn-glycerol 3-phosphate O-acyltransferase (n-C14:0) | 1-tetradecanoyl-sn-glycerol 3-phosphate + Myristoyl-ACP (n-C14:0ACP) => acyl carrier protein + 1,2-ditetradecanoyl-sn-glycerol 3-phosphate | cytosol | 2.3.1.51 | A3AY_RS0121655 or A3AY_RS0101580 or A3AY_RS0131965 | -
Lysophospholipase L1 (2-acylglycerophosphotidate, n-C14:0) | 1-tetradecanoyl-sn-glycerol 3-phosphate + H2O => Glycerol 3-phosphate + H+ + tetradecanoate (n-C14:0) | cytosol | 3.1.1.5 | A3AY_RS0114880 or A3AY_RS0122475 | -
glycerol-3-phosphate acyltransferase (C14:1) | Glycerol 3-phosphate + cis-tetradec-7-enoyl-[acyl-carrier protein] (n-C14:1) => 1-tetradec-7-enoyl-sn-glycerol 3-phosphate + acyl carrier protein | cytosol | 2.3.1.15 | A3AY_RS0112640 and A3AY_RS0112120 | -
1-tetradec-7-enoyl-sn-glycerol 3-phosphate O-acyltransferase (n-C14:1) | 1-tetradec-7-enoyl-sn-glycerol 3-phosphate + cis-tetradec-7-enoyl-[acyl-carrier protein] (n-C14:1) => acyl carrier protein + 1,2-ditetradec-7-enoyl-sn-glycerol 3-phosphate | cytosol | 2.3.1.51 | A3AY_RS0101580 or A3AY_RS0131965 or A3AY_RS0121655 | -
CDP-diacylglycerol synthetase (n-C14:1) | CTP + H+ + 1,2-ditetradec-7-enoyl-sn-glycerol 3-phosphate => CDP-1,2-ditetradec-7-enoylglycerol + Diphosphate | cytosol | 2.7.7.41 | A3AY_RS0131960 or A3AY_RS0108240 | -
Phosphatidylglycerol synthase (n-C14:1) | CDP-1,2-ditetradec-7-enoylglycerol + Glycerol 3-phosphate => CMP + H+ + Phosphatidylglycerophosphate (ditetradec-7-enoyl, n-C14:1) | cytosol | 2.7.8.5 | A3AY_RS0131985 or A3AY_RS0119700 | -
phosphatidylglycerol phosphate phosphatase (n-C14:1) | H2O + Phosphatidylglycerophosphate (ditetradec-7-enoyl, n-C14:1) => Phosphatidylglycerol (ditetradec-7-enoyl, n-C14:1) + phosphate | cytosol | 3.1.3.27 | A3AY_RS0124810 | -
Phosphatidylserine syntase (n-C14:1) | CDP-1,2-ditetradec-7-enoylglycerol + L-serine => CMP + H+ + phosphatidylserine (ditetradec-7-enoyl, n-C14:1) | cytosol | 2.7.8.8 | A3AY_RS36685 | -
Phosphatidylserine decarboxylase (n-C14:1) | H+ + phosphatidylserine (ditetradec-7-enoyl, n-C14:1) => CO2 + phosphatidylethanolamine (ditetradec-7-enoyl, n-C14:1) | cytosol | 4.1.1.65 | A3AY_RS0131745 | -
Lysophospholipase L1 (2-acylglycerophosphotidate, n-C14:1) | 1-tetradec-7-enoyl-sn-glycerol 3-phosphate + H2O => Glycerol 3-phosphate + H+ + tetradecenoate (n-C14:1) | cytosol | 3.1.1.5 | A3AY_RS0114880 or A3AY_RS0122475 | -
glycerol-3-phosphate acyltransferase (C16:0) | Glycerol 3-phosphate + Palmitoyl-ACP (n-C16:0ACP) => 1-hexadecanoyl-sn-glycerol 3-phosphate + acyl carrier protein | cytosol | 2.3.1.15 | A3AY_RS0112640 and A3AY_RS0112120 | -
palmitoyl-1-acylglycerol-3-phosphate O-acyltransferase | 1-hexadecanoyl-sn-glycerol 3-phosphate + Palmitoyl-CoA (n-C16:0CoA) => CoA + 1,2-dihexadecanoyl-sn-glycerol 3-phosphate | cytosol | 2.3.1.51 | A3AY_RS0121655 or A3AY_RS0131965 or A3AY_RS0101580 | -
CDP-diacylglycerol synthetase (n-C16:0) | CTP + H+ + 1,2-dihexadecanoyl-sn-glycerol 3-phosphate => CDP-1,2-dihexadecanoylglycerol + Diphosphate | cytosol | 2.7.7.41 | A3AY_RS0108240 or A3AY_RS0131960 | -
Phosphatidylglycerol synthase (n-C16:0) | CDP-1,2-dihexadecanoylglycerol + Glycerol 3-phosphate => CMP + H+ + Phosphatidylglycerophosphate (dihexadecanoyl, n-C16:0) | cytosol | 2.7.8.5 | A3AY_RS0119700 or A3AY_RS0131985 | -
phosphatidylglycerol phosphate phosphatase (n-C16:0) | H2O + Phosphatidylglycerophosphate (dihexadecanoyl, n-C16:0) => Phosphatidylglycerol (dihexadecanoyl, n-C16:0) + phosphate | cytosol | 3.1.3.27 | A3AY_RS0124810 | -
Phosphatidylserine syntase (n-C16:0) | CDP-1,2-dihexadecanoylglycerol + L-serine => CMP + H+ + phosphatidylserine (dihexadecanoyl, n-C16:0) | cytosol | 2.7.8.8 | A3AY_RS36685 | -
Phosphatidylserine decarboxylase (n-C16:0) | H+ + phosphatidylserine (dihexadecanoyl, n-C16:0) => CO2 + phosphatidylethanolamine (dihexadecanoyl, n-C16:0) | cytosol | 4.1.1.65 | A3AY_RS0131745 | -
1-hexadecanoyl-sn-glycerol 3-phosphate O-acyltransferase (n-C16:0) | 1-hexadecanoyl-sn-glycerol 3-phosphate + Palmitoyl-ACP (n-C16:0ACP) => acyl carrier protein + 1,2-dihexadecanoyl-sn-glycerol 3-phosphate | cytosol | 2.3.1.51 | A3AY_RS0121655 or A3AY_RS0101580 or A3AY_RS0131965 | -
Lysophospholipase L1 (2-acylglycerophosphotidate, n-C16:0) | 1-hexadecanoyl-sn-glycerol 3-phosphate + H2O => Glycerol 3-phosphate + H+ + Hexadecanoate (n-C16:0) | cytosol | 3.1.1.5 | A3AY_RS0114880 or A3AY_RS0122475 | -
glycerol-3-phosphate acyltransferase (C16:1) | Glycerol 3-phosphate + cis-hexadec-9-enoyl-[acyl-carrier protein] (n-C16:1) => 1-hexadec-9-enoyl-sn-glycerol 3-phosphate + acyl carrier protein | cytosol | 2.3.1.15 | A3AY_RS0112120 and A3AY_RS0112640 | -
1-hexadec-7-enoyl-sn-glycerol 3-phosphate O-acyltransferase (n-C16:1) | 1-hexadec-9-enoyl-sn-glycerol 3-phosphate + cis-hexadec-9-enoyl-[acyl-carrier protein] (n-C16:1) => acyl carrier protein + 1,2-dihexadec-9-enoyl-sn-glycerol 3-phosphate | cytosol | 2.3.1.51 | A3AY_RS0131965 or A3AY_RS0101580 or A3AY_RS0121655 | -
CDP-diacylglycerol synthetase (n-C16:1) | CTP + H+ + 1,2-dihexadec-9-enoyl-sn-glycerol 3-phosphate => CDP-1,2-dihexadec-9-enoylglycerol + Diphosphate | cytosol | 2.7.7.41 | A3AY_RS0131960 or A3AY_RS0108240 | -
Phosphatidylglycerol synthase (n-C16:1) | CDP-1,2-dihexadec-9-enoylglycerol + Glycerol 3-phosphate => CMP + H+ + Phosphatidylglycerophosphate (dihexadec-9-enoyl, n-C16:1) | cytosol | 2.7.8.5 | A3AY_RS0131985 or A3AY_RS0119700 | -
phosphatidylglycerol phosphate phosphatase (n-C16:1) | H2O + Phosphatidylglycerophosphate (dihexadec-9-enoyl, n-C16:1) => Phosphatidylglycerol (dihexadec-9-enoyl, n-C16:1) + phosphate | cytosol | 3.1.3.27 | A3AY_RS0124810 | -
Phosphatidylserine syntase (n-C16:1) | CDP-1,2-dihexadec-9-enoylglycerol + L-serine => CMP + H+ + phosphatidylserine (dihexadec-9-enoyl, n-C16:1) | cytosol | 2.7.8.8 | A3AY_RS36685 | -
Phosphatidylserine decarboxylase (n-C16:1) | H+ + phosphatidylserine (dihexadec-9-enoyl, n-C16:1) => CO2 + phosphatidylethanolamine (dihexadec-9enoyl, n-C16:1) | cytosol | 4.1.1.65 | A3AY_RS0131745 | -
Lysophospholipase L1 (2-acylglycerophosphotidate, n-C16:1) | 1-hexadec-9-enoyl-sn-glycerol 3-phosphate + H2O => Glycerol 3-phosphate + H+ + Hexadecenoate (n-C16:1) | cytosol | 3.1.1.5 | A3AY_RS0114880 or A3AY_RS0122475 | -
glycerol-3-phosphate acyltransferase (C18:0) | Glycerol 3-phosphate + Octadecanoyl-ACP (n-C18:0ACP) => 1-octadecanoyl-sn-glycerol 3-phosphate + acyl carrier protein | cytosol | 2.3.1.15 | A3AY_RS0112120 and A3AY_RS0112640 | -
stearoyl-1-acylglycerol-3-phosphate O-acyltransferase | 1-octadecanoyl-sn-glycerol 3-phosphate + Stearoyl-CoA (n-C18:0CoA) => CoA + 1,2-dioctadecanoyl-sn-glycerol 3-phosphate | cytosol | 2.3.1.51 | A3AY_RS0131965 or A3AY_RS0101580 or A3AY_RS0121655 | -
CDP-diacylglycerol synthetase (n-C18:0) | CTP + H+ + 1,2-dioctadecanoyl-sn-glycerol 3-phosphate => CDP-1,2-dioctadecanoylglycerol + Diphosphate | cytosol | 2.7.7.41 | A3AY_RS0131960 or A3AY_RS0108240 | -
Phosphatidylglycerol synthase (n-C18:0) | CDP-1,2-dioctadecanoylglycerol + Glycerol 3-phosphate => CMP + H+ + Phosphatidylglycerophosphate (dioctadecanoyl, n-C18:0) | cytosol | 2.7.8.5 | A3AY_RS0131985 or A3AY_RS0119700 | -
phosphatidylglycerol phosphate phosphatase (n-C18:0) | H2O + Phosphatidylglycerophosphate (dioctadecanoyl, n-C18:0) => Phosphatidylglycerol (dioctadecanoyl, n-C18:0) + phosphate | cytosol | 3.1.3.27 | A3AY_RS0124810 | -
Phosphatidylserine syntase (n-C18:0) | CDP-1,2-dioctadecanoylglycerol + L-serine => CMP + H+ + phosphatidylserine (dioctadecanoyl, n-C18:0) | cytosol | 2.7.8.8 | A3AY_RS36685 | -
Phosphatidylserine decarboxylase (n-C18:0) | H+ + phosphatidylserine (dioctadecanoyl, n-C18:0) => CO2 + phosphatidylethanolamine (dioctadecanoyl, n-C18:0) | cytosol | 4.1.1.65 | A3AY_RS0131745 | -
1-octadecanoyl-sn-glycerol 3-phosphate O-acyltransferase (n-C18:0) | 1-octadecanoyl-sn-glycerol 3-phosphate + Octadecanoyl-ACP (n-C18:0ACP) => acyl carrier protein + 1,2-dioctadecanoyl-sn-glycerol 3-phosphate | cytosol | 2.3.1.51 | A3AY_RS0121655 or A3AY_RS0131965 or A3AY_RS0101580 | -
Lysophospholipase L1 (2-acylglycerophosphotidate, n-C18:0) | 1-octadecanoyl-sn-glycerol 3-phosphate + H2O => Glycerol 3-phosphate + H+ + octadecanoate (n-C18:0) | cytosol | 3.1.1.5 | A3AY_RS0114880 or A3AY_RS0122475 | -
glycerol-3-phosphate acyltransferase (C18:1) | Glycerol 3-phosphate + cis-octadec-11-enoyl-[acyl-carrier protein] (n-C18:1) => 1-octadec-11-enoyl-sn-glycerol 3-phosphate + acyl carrier protein | cytosol | 2.3.1.15 | A3AY_RS0112120 and A3AY_RS0112640 | -
1-octadec-7-enoyl-sn-glycerol 3-phosphate O-acyltransferase (n-C18:1) | 1-octadec-11-enoyl-sn-glycerol 3-phosphate + cis-octadec-11-enoyl-[acyl-carrier protein] (n-C18:1) => acyl carrier protein + 1,2-dioctadec-11-enoyl-sn-glycerol 3-phosphate | cytosol | 2.3.1.51 | A3AY_RS0131965 or A3AY_RS0101580 or A3AY_RS0121655 | -
CDP-diacylglycerol synthetase (n-C18:1) | CTP + H+ + 1,2-dioctadec-11-enoyl-sn-glycerol 3-phosphate => CDP-1,2-dioctadec-11-enoylglycerol + Diphosphate | cytosol | 2.7.7.41 | A3AY_RS0131960 or A3AY_RS0108240 | -
Phosphatidylglycerol synthase (n-C18:1) | CDP-1,2-dioctadec-11-enoylglycerol + Glycerol 3-phosphate => CMP + H+ + Phosphatidylglycerophosphate (dioctadec-11-enoyl, n-C18:1) | cytosol | 2.7.8.5 | A3AY_RS0131985 or A3AY_RS0119700 | -
phosphatidylglycerol phosphate phosphatase (n-C18:1) | H2O + Phosphatidylglycerophosphate (dioctadec-11-enoyl, n-C18:1) => Phosphatidylglycerol (dioctadec-11-enoyl, n-C18:1) + phosphate | cytosol | 3.1.3.27 | A3AY_RS0124810 | -
Phosphatidylserine syntase (n-C18:1) | CDP-1,2-dioctadec-11-enoylglycerol + L-serine => CMP + H+ + phosphatidylserine (dioctadec-11-enoyl, n-C18:1) | cytosol | 2.7.8.8 | A3AY_RS36685 | -
Phosphatidylserine decarboxylase (n-C18:1) | H+ + phosphatidylserine (dioctadec-11-enoyl, n-C18:1) => CO2 + phosphatidylethanolamine (dioctadec-11-enoyl, n-C18:1) | cytosol | 4.1.1.65 | A3AY_RS0131745 | -
Lysophospholipase L1 (2-acylglycerophosphotidate, n-C18:1) | 1-octadec-11-enoyl-sn-glycerol 3-phosphate + H2O => Glycerol 3-phosphate + H+ + octadecenoate (n-C18:1) | cytosol | 3.1.1.5 | A3AY_RS0114880 or A3AY_RS0122475 | -
anteisopentadecanoyl-glycerol-3-phosphate O-acyltransferase | fa4coa,Anteiso-C15:0 CoA Anteisopentadecanoyl-CoA + Glycerol 3-phosphate + H+ => 1-anteisopentadecanoyl-sn-glycerol 3-phosphate (12-methyl-tetradecanoyl, anteiso-C15) + CoA | cytosol | 2.3.1.15 | A3AY_RS0112120 and A3AY_RS0112640 | -
anteisopentadecanoyl-1-acylglycerol-3-phosphate O-acyltransferase | 1-anteisopentadecanoyl-sn-glycerol 3-phosphate (12-methyl-tetradecanoyl, anteiso-C15) + fa4coa,Anteiso-C15:0 CoA Anteisopentadecanoyl-CoA => CoA + H+ + 1,2-dianteisopentadecanoyl-sn-glycerol 3-phosphate (12-methyl-tetradecanoyl, anteiso-C15) | cytosol | 2.3.1.51 | A3AY_RS0131965 or A3AY_RS0101580 or A3AY_RS0121655 | -
anteisopentadecanoyl-phosphatidate cytidylyltransferase | CTP + H+ + 1,2-dianteisopentadecanoyl-sn-glycerol 3-phosphate (12-methyl-tetradecanoyl, anteiso-C15) => CDP-1,2-dianteisopentadecanoylglycerol (12-methyl-tetradecanoyl, anteiso-C15) + Diphosphate | cytosol | 2.7.7.41 | A3AY_RS0131960 or A3AY_RS0108240 | -
anteisopentadecanoyl-CDPdiacylglycerolsn-glycerol-3-phosphate 3-phosphatidyltransferase | CDP-1,2-dianteisopentadecanoylglycerol (12-methyl-tetradecanoyl, anteiso-C15) + Glycerol 3-phosphate => CMP + H+ + Phosphatidylglycerophosphate (12-methyl-tetradecanoyl, anteiso-C15) | cytosol | 2.7.8.5 | A3AY_RS0119700 or A3AY_RS0131985 | -
anteisopentadecanoyl-Phosphatidylglycerophosphate phosphohydrolase | H2O + Phosphatidylglycerophosphate (12-methyl-tetradecanoyl, anteiso-C15) => Phosphatidylglycerol (12-methyl-tetradecanoyl, anteiso-C15) + phosphate | cytosol | 3.1.3.27 | A3AY_RS0124810 | -
anteisopentadecanoyl-CDPdiacylglycerol-serine O-phosphatidyltransferase | CDP-1,2-dianteisopentadecanoylglycerol (12-methyl-tetradecanoyl, anteiso-C15) + L-serine => CMP + H+ + Phosphatidylserine (12-methyl-tetradecanoyl, anteiso-C15) | cytosol | 2.7.8.8 | A3AY_RS36685 | -
anteisopentadecanoyl-phosphatidylserine decarboxylase | H+ + Phosphatidylserine (12-methyl-tetradecanoyl, anteiso-C15) => CO2 + Phosphatidylethanolamine (12-methyl-tetradecanoyl, anteiso-C15) | cytosol | 4.1.1.65 | A3AY_RS0131745 | -
anteisoheptadecanoyl-glycerol-3-phosphate O-acyltransferase | fa12coa,Anteiso-C17:0 CoA Anteisoheptadecanoyl-CoA + Glycerol 3-phosphate => 1-anteisoheptadecanoyl-sn-glycerol 3-phosphate (14-methyl-hexadecanoyl, anteiso-C17) + CoA | cytosol | 2.3.1.15 | A3AY_RS0112120 and A3AY_RS0112640 | -
anteisoheptadecanoyl-1-acylglycerol-3-phosphate O-acyltransferase | 1-anteisoheptadecanoyl-sn-glycerol 3-phosphate (14-methyl-hexadecanoyl, anteiso-C17) + fa12coa,Anteiso-C17:0 CoA Anteisoheptadecanoyl-CoA => CoA + 1,2-dianteisoheptadecanoyl-sn-glycerol 3-phosphate (14-methyl-hexadecanoyl, anteiso-C17) | cytosol | 2.3.1.51 | A3AY_RS0101580 or A3AY_RS0131965 or A3AY_RS0121655 | -
anteisoheptadecanoyl-phosphatidate cytidylyltransferase | CTP + H+ + 1,2-dianteisoheptadecanoyl-sn-glycerol 3-phosphate (14-methyl-hexadecanoyl, anteiso-C17) => CDP-1,2-dianteisoheptadecanoylglycerol (14-methyl-hexadecanoyl, anteiso-C17) + Diphosphate | cytosol | 2.7.7.41 | A3AY_RS0108240 or A3AY_RS0131960 | -
anteisoheptadecanoyl-CDPdiacylglycerolsn-glycerol-3-phosphate 3-phosphatidyltransferase | CDP-1,2-dianteisoheptadecanoylglycerol (14-methyl-hexadecanoyl, anteiso-C17) + Glycerol 3-phosphate => CMP + H+ + Phosphatidylglycerophosphate (14-methyl-hexadecanoyl, anteiso-C17) | cytosol | 2.7.8.5 | A3AY_RS0119700 or A3AY_RS0131985 | -

Subsystem: Glycerophospholipid metabolism